A KEGG organism pathway
Organism: Pseudomonas versuta (Prokaryotes > Bacteria > other Gammaproteobacteria > Pseudomonas)
Genes are placed on KEGG's reference pathway by orthology. The organism may not use every step.

## Reactions
1-Hydroxymethylnaphthalene => 1-Naphthaldehyde. 1-Hydroxymethylnaphthalene + NAD+ <=> 1-Naphthaldehyde + NADH + H+ (R06917, EC 1.1.1.1). Catalysed by S-(hydroxymethyl)glutathione dehydrogenase / alcohol dehydrogenase: AOC04_15035; alcohol dehydrogenase: AOC04_14070.
(2-Naphthyl)methanol => 2-Naphthaldehyde. (2-Naphthyl)methanol + NAD+ <=> 2-Naphthaldehyde + NADH + H+ (R06927, EC 1.1.1.1). Catalysed by S-(hydroxymethyl)glutathione dehydrogenase / alcohol dehydrogenase: AOC04_15035; alcohol dehydrogenase: AOC04_14070.

Name of this pathway: Naphthalene degradation - Pseudomonas versuta
KEGG pathway ppsy00626
Class: Metabolism > Xenobiotics biodegradation and metabolism
